# Carbapenem biosynthesis - Streptomyces tsukubensis
KEGG pathway stsu00332
Organism: Streptomyces tsukubensis (Prokaryotes > Bacteria > Actinomycetota > Streptomyces)
Derived from the reference map by orthology, which does not show that the pathway is active here.
Only part of this genome's gene assignments is listed here.
Class: Metabolism > Biosynthesis of other secondary metabolites

Reactions
L-Glutamate => L-Glutamyl 5-phosphate. ATP + L-Glutamate <=> ADP + L-Glutamyl 5-phosphate (R00239, EC 2.7.2.11). Catalysed by glutamate 5-kinase: B7R87_09230.
L-Glutamyl 5-phosphate => L-Glutamate 5-semialdehyde. L-Glutamate 5-semialdehyde + Orthophosphate + NADP+ <=> L-Glutamyl 5-phosphate + NADPH + H+ (R03313, EC 1.2.1.41). Catalysed by glutamate-5-semialdehyde dehydrogenase: B7R87_09220.
